Glucan Metabolism in Paenibacillus massiliensis 2301065 DSM 16942
Subsystem of EMBL GEMs Paenibacillus massiliensis 2301065 DSM 16942, a genome-scale metabolic model of Paenibacillus massiliensis 2301065 DSM 16942. It holds 5 reactions and 3 genes.
The model file names no subsystems; reactions are grouped by the subsystem or pathway that their identifiers have in BiGG, VMH, KEGG or MetaCyc, so a group may be only a fragment of its pathway.

reaction | equation | compartment | EC | gene rule | PMID
Glucan hydrolysis by beta-1,4- and beta-1,3 glucosidase | 3 H2O + Beta-1,3/1,4-glucan (Barley, n=4, Glc beta1->3,4 Glc) -> 4 D-Glucose | cytosol | - | WP_018885839.1 or WP_018887030.1 | -
Glucan hydrolysis by beta-1,4- and beta-1,3 glucosidase | 5 H2O + Beta-1,3/1,4-glucan (Barley, n=6, Glc beta1->3,4 Glc) -> 6 D-Glucose | cytosol | - | WP_018885839.1 or WP_018887030.1 | -
Glucan hydrolysis by beta-1,4- and beta-1,3 glucosidase | 249 H2O + Beta-1,3/1,4-glucan (Barley, n=1500, Glc beta1->3,4 Glc) -> 250 Beta-1,3/1,4-glucan (Barley, n=6, Glc beta1->3,4 Glc) | extracellular space | - | WP_018883148.1 | -
Glucan hydrolysis by beta-1,4- and beta-1,3 glucosidase | 309 H2O + Beta-1,3/1,4-glucan (Barley, n=1500, Glc beta1->3,4 Glc) -> 180 Beta-1,3/1,4-glucan (Barley, n=4, Glc beta1->3,4 Glc) + 130 Beta-1,3/1,4-glucan (Barley, n=6, Glc beta1->3,4 Glc) | extracellular space | - | WP_018883148.1 | -
Glucan hydrolysis by beta-1,4- and beta-1,3 glucosidase | 374 H2O + Beta-1,3/1,4-glucan (Barley, n=1500, Glc beta1->3,4 Glc) -> 375 Beta-1,3/1,4-glucan (Barley, n=4, Glc beta1->3,4 Glc) | extracellular space | - | WP_018883148.1 | -

Genes: WP_018885839.1, WP_018887030.1, WP_018883148.1